# Viral life cycle - HIV-1 - Glutamicibacter nicotianae
KEGG pathway gnc03250
Organism: Glutamicibacter nicotianae (Prokaryotes > Bacteria > Actinomycetota > Glutamicibacter)
Genes are placed on KEGG's reference pathway by orthology. The organism may not use every step.
Class: Genetic Information Processing > Information processing in viruses

## Genes
* QQS42_00075: peptidylprolyl isomerase [K03767; EC 5.2.1.8]
